Clusters of the STRING functional association network
Organism: Macaca mulatta
Each line gives the genes, then the name.

RPS15, RACK1, RPS21, RPL27, RPL8, LOC712274, RPS10, RPS8, UBA52, RPS26, RPL13, RPL39, FAU, RPL30, RPS13, RPSA, RPS28, RPS3, F6SB08_MACMU, F6UCW2_MACMU, RPL38, RPL37A, EEF2, RPS23, RPS5, RPS9, RPL4, RPS19, RPL35A, RPL15, ENSMMUP00000073605, RPL37, RPS29, LOC703455 -> Ribosome
RPS15, RACK1, RPS21, RPL27, RPL8, LOC712274, RPS10, RPS8, UBA52, RPL13, RPL39, FAU, RPL30, RPS13, RPS28, RPS3, F6SB08_MACMU, F6UCW2_MACMU, RPL38, RPL37A, EEF2, RPS9, RPS19, RPL35A, RPL15, ENSMMUP00000073605, RPL37, RPS29, LOC703455 -> Ribosome
RPS15, RPS21, RPL27, RPL8, LOC712274, UBA52, RPL13, RPL39, RPL30, RPS13, RPS28, RPS3, F6SB08_MACMU, RPL38, RPS9, RPS19, RPL35A, RPL15, ENSMMUP00000073605, RPL37, RPS29, LOC703455 -> Ribosome
RPS15, LOC712274, UBA52, RPS13, RPS28, RPS3, RPS19, LOC703455 -> Mixed, incl. Small ribosomal subunit rRNA binding, and T cell proliferation involved in immune response
RPL27, RPL8, RPL13, RPL39, RPL30, F6SB08_MACMU, RPL38, RPL35A, RPL15, ENSMMUP00000073605 -> Mixed, incl. Ribosomal protein L2, and Ribosomal protein L10
RPL8, RPL13, F6SB08_MACMU, RPL15, ENSMMUP00000073605 -> Mixed, incl. Ribosomal protein L2, and Ribosomal protein L10
RPL27, RPL39, RPL30, RPL38, RPL35A -> Mixed, incl. Cytoplasmic side of rough endoplasmic reticulum membrane, and Axial mesoderm development
RPS7, CPEB1, LOC703592, ENSMMUP00000063481, ENSMMUP00000064667 -> Mixed, incl. Plectin/S10 domain, and Ribosomal protein S7e
KIF3B, KIF3C, KIF3A, KIFAP3, KIF26A -> Kinesin II complex, and Kinesin-like protein KIF11-like
AKNAD1, F7GE93_MACMU, F7HDW5_MACMU, ENSMMUP00000051366, RPL24, RPL28, IFI35, LOC703648, ENSMMUP00000064994, LOC114669857, ENSMMUP00000076579 -> Mostly uncharacterized, incl. AKNA domain, and Ribosomal_L19e
F7HDW5_MACMU, ENSMMUP00000051366, RPL28, IFI35, LOC114669857 -> Mixed, incl. Nmi/IFP 35 domain, and Ribosomal protein L28e
RPL36AL, RPL22L1, RPL10L, RPL3L, RPL3 -> Ribosomal protein L3, conserved site, and Ribosomal protein L44e
RPS4X, F6QKX9_MACMU, RPS12, RPS27A, F7GUF9_MACMU, F7HF18_MACMU, LOC702514, F7A4F5_MACMU, F7FNK7_MACMU, RPS2 -> Mixed, incl. Ribosomal protein S8, and Ribosomal protein S10p/S20e
RPS12, RPS27A, F7GUF9_MACMU, F7HF18_MACMU, F7FNK7_MACMU -> Mixed, incl. S25 ribosomal protein, and Ribosomal protein S27a
TUFM, TSFM, LOC717289, LOC715996, F7HF43_MACMU, GFM1, LOC106997493, LOC720846, SMKR1, ENSMMUP00000080141 -> Mixed, incl. Mitochondrial translational elongation, and Ribosomal protein L27
TUFM, TSFM, LOC717289, F7HF43_MACMU, GFM1 -> Mitochondrial translational elongation, and Ribosomal protein L27
BTF3L4, F6S3I5_MACMU, BTF3, NACA, NACAD -> NAC A/B domain superfamily
EEF1B2, LOC100425937, EEF1G, LOC705310, EEF1A1, EEF1G-2, TPT1, ENSMMUP00000061082, ENSMMUP00000061186, VARS1, EEF1A2, EEF1D, LOC711798 -> Eukaryotic translation elongation factor 1 complex, and Regulation of D-erythro-sphingosine kinase activity
EEF1B2, LOC100425937, EEF1G, EEF1G-2, TPT1, ENSMMUP00000061082, VARS1, EEF1D -> Eukaryotic translation elongation factor 1 complex, and Elongation factor 1B gamma, C-terminal
KIF5C, KIF5B, KLC4, KLC1, KLC3, KLC2, KIF5A -> Kinesin light chain, and Anterograde dendritic transport of neurotransmitter receptor complex
EIF2B2, EIF2B5, EIF2S3, EIF3A, EIF2B1, EIF3F, EIF3B, EIF3G, F7D2W5_MACMU, EIF2S1, EIF3E, EIF3I, EIF2B4, EIF3D, EIF3H, EIF3L, ENSMMUP00000043989, EIF1AY, EIF3K, EIF3J, EIF1, EIF2AK1, EIF5, EIF1B, EIF1AX, LOC705696, EIF3M, EIF2B3, EIF2S2 -> Translation initiation factor activity
EIF3A, EIF3F, EIF3B, EIF3G, EIF3E, EIF3I, EIF3D, EIF3H, EIF3L, ENSMMUP00000043989, EIF1AY, EIF3K, EIF3J, EIF1, EIF5, EIF1B, EIF1AX, LOC705696, EIF3M -> Translation preinitiation complex, and Translation initiation factor 1A (eIF-1A), conserved site
EIF3A, EIF3F, EIF3B, EIF3G, EIF3E, EIF3I, EIF3D, EIF3H, EIF3L, EIF3K, EIF3J, EIF5, LOC705696, EIF3M -> Eukaryotic 48S preinitiation complex
EIF3A, EIF3G, EIF3I, EIF3D, EIF3J -> Viral translational termination-reinitiation, and Eukaryotic 48S preinitiation complex
EIF3F, EIF3E, EIF3H, EIF3L, EIF3K, EIF3M -> Eukaryotic 48S preinitiation complex
EIF2B2, EIF2B5, EIF2B1, EIF2B4, EIF2B3 -> Eukaryotic translation initiation factor 2B complex
DHPS, EIF5A2, XPO4, EIF5A, DOHH -> Hypusine synthesis from eIF5A-lysine
MRPL24, MRPL3, MRPS23, MRPL13, MRPL36, RPL23, MRPL17, MRPL44, MRPL11, MRPL34, MRPL47, MRPL21, MRPL43, MRRF, MRPL46, MRPL37, MRPS30, F6XUU3_MACMU, MRPL49, MRPL22, MRPL1, MRPL19, MRPL9, MRPL15, MRPL16, MRPL41, MRPL27, MRPL20, MRPL32, MRPL4, MRPL40, MRPL30, CUL7, PPP1R26, MRPL23, MRPL39 -> Organellar large ribosomal subunit
MRPL24, MRPL3, MRPL13, MRPL36, RPL23, MRPL17, MRPL44, MRPL34, MRPL47, MRPL21, MRPL43, MRRF, MRPL46, F6XUU3_MACMU, MRPL49, MRPL22, MRPL19, MRPL9, MRPL15, MRPL16, MRPL27, MRPL20, MRPL32, MRPL4, MRPL40, MRPL30, CUL7, PPP1R26, MRPL23 -> Organellar large ribosomal subunit
MRPL24, MRPL3, MRPL13, MRPL36, RPL23, MRPL17, MRPL21, MRPL22, MRPL19, MRPL9, MRPL15, MRPL16, MRPL20, MRPL32, MRPL4, CUL7 -> Organellar large ribosomal subunit
MRPL3, MRPL36, MRPL17, MRPL21, MRPL22, MRPL19, MRPL9, MRPL16, MRPL20, MRPL32, CUL7 -> Organellar large ribosomal subunit
MRPL36, MRPL17, MRPL21, MRPL19, MRPL20, MRPL32 -> Organellar large ribosomal subunit
MRPL44, MRPL34, MRPL47, MRPL43, MRPL46, F6XUU3_MACMU, MRPL49, MRPL40, MRPL30, MRPL23 -> Organellar large ribosomal subunit
MRPL44, MRPL34, MRPL43, MRPL46, MRPL49 -> Mixed, incl. Ribonuclease III, and Ribosomal protein/NADH dehydrogenase domain
MRPS23, MRPL11, MRPL37, MRPS30, MRPL41 -> Ribosomal protein L37/S30, and Ribosomal protein L11, C-terminal
MRPS22, MRPS18A, MRPS18C, PTCD3, MRPS27, MRPS7, MRPS34, MRPS9, MRPS15, MRPS21, MRPS28, MRPS18B, MRPS16, ERAL1, DAP3, AURKAIP1, MRPS31, MRPS14, ENSMMUP00000070635, MRPS35, MRPS26, MRPS17, MRPS6, MRPS12, LOC717349, MRPS11, MRPS25, CHCHD1, MRPS5, MRPS2 -> Organellar small ribosomal subunit
MRPS22, PTCD3, MRPS27, MRPS7, MRPS34, MRPS9, MRPS15, MRPS21, MRPS28, MRPS18B, MRPS16, DAP3, MRPS31, MRPS14, MRPS35, MRPS26, MRPS17, MRPS6, MRPS12, LOC717349, MRPS11, MRPS25, CHCHD1, MRPS5, MRPS2 -> Organellar small ribosomal subunit
MRPS22, MRPS27, MRPS7, MRPS34, MRPS9, MRPS15, MRPS21, MRPS18B, MRPS16, DAP3, MRPS14, MRPS35, MRPS26, MRPS6, MRPS12, LOC717349, MRPS11, MRPS25, MRPS5, MRPS2 -> Organellar small ribosomal subunit
MRPS7, MRPS9, MRPS15, MRPS21, MRPS16, DAP3, MRPS14, MRPS35, MRPS6, MRPS12, LOC717349, MRPS11, MRPS25, MRPS5, MRPS2 -> Organellar small ribosomal subunit
MRPS9, MRPS15, MRPS16, MRPS14, MRPS35, MRPS6, MRPS12, LOC717349, MRPS11, MRPS5 -> Organellar small ribosomal subunit
